Gluconeogenesis in Bipolaris zeicola 26-R-13

Class: Carbohydrate biosynthesis. Proteins placed by automatic annotation (unreviewed entries).

Member: triose-phosphate isomerase (EC 5.3.1.1). Genes: COCCADRAFT_98437 (W6YAN0), COCCADRAFT_23700 (W6YYQ2)
  D-glyceraldehyde 3-phosphate = dihydroxyacetone phosphate [RHEA:18585]
Member: phosphoenolpyruvate carboxykinase (ATP) (EC 4.1.1.49). Genes: COCCADRAFT_87374 (W6YH02)
  oxaloacetate + ATP = phosphoenolpyruvate + ADP + CO2 [RHEA:18617]
Member: pyruvate carboxylase (EC 6.4.1.1). Genes: COCCADRAFT_7729 (W6XWK5)
  hydrogencarbonate + pyruvate + ATP = oxaloacetate + ADP + phosphate + H(+) [RHEA:20844]
